# RNA biosynthesis > RNA polymerase II-dependent transcription > RNA polymerase-II phosphorylation/dephosphorylation > CTDK-I protein kinase complex

Organism: Manihot esculenta
Source: MapMan bin assignment (MapMan store resource 540)

RNA biosynthesis > RNA polymerase II-dependent transcription > RNA polymerase-II phosphorylation/dephosphorylation > CTDK-I protein kinase complex > catalytic component CDKC-1/CTK1 (1):
LOC110628199

RNA biosynthesis > RNA polymerase II-dependent transcription > RNA polymerase-II phosphorylation/dephosphorylation > CTDK-I protein kinase complex > regulatory component CYCT (2):
- LOC110617444 (cyclin-T1-3)
- LOC110599636 (cyclin-T1-4)

Identifier: 15.3.2.1
Parent bin: RNA biosynthesis > RNA polymerase II-dependent transcription > RNA polymerase-II phosphorylation/dephosphorylation
Child terms with annotated genes: RNA biosynthesis > RNA polymerase II-dependent transcription > RNA polymerase-II phosphorylation/dephosphorylation > CTDK-I protein kinase complex > catalytic component CDKC-1/CTK1 (1); RNA biosynthesis > RNA polymerase II-dependent transcription > RNA polymerase-II phosphorylation/dephosphorylation > CTDK-I protein kinase complex > regulatory component CYCT (2)
